Organism: Durio zibethinus
Source: MapMan bin assignment (PLAZA 5.0)

Photoreceptor (1):
Duzib251G0167

MapMan bin: External stimuli response > light > UV-A/blue light > PLP-mediated photoperception
Identifier: 26.1.2.4
Parent bin: External stimuli response > light > UV-A/blue light
Child terms with annotated genes: External stimuli response > light > UV-A/blue light > PLP-mediated photoperception > photoreceptor (PLP) (1)
